Malonyl-CoA biosynthesis in Gemmobacter megaterium

Class: Lipid metabolism. Proteins placed by automatic annotation (unreviewed entries).

Sub-pathway: malonyl-CoA from acetyl-CoA
Step 1 of 1: biotin carboxylase (EC 6.3.4.14). Genes: SAMN05421774_11724 (A0A1N7QNL2)
  N(6)-biotinyl-L-lysyl-[protein] + hydrogencarbonate + ATP = N(6)-carboxybiotinyl-L-lysyl-[protein] + ADP + phosphate + H(+) [RHEA:13501]
Step 1 of 1: acetyl-CoA carboxytransferase (EC 2.1.3.15). Genes: accD (SAMN05421774_102382, A0A1N7M3B5), accA (SAMN05421774_102640, A0A1N7MET8)
  N(6)-carboxybiotinyl-L-lysyl-[protein] + acetyl-CoA = N(6)-biotinyl-L-lysyl-[protein] + malonyl-CoA [RHEA:54728]
